One subsystem of Haecon_GEMv04 (haecon-GEM), a genome-scale metabolic model of Haemonchus contortus: 76 reactions and 9 genes.

- H2O + keratan sulfate I -> 6-deoxy-L-galactose + keratan sulfate I, degradation product 1 in the extracellular. MAR07373 (EC 3.2.1.51), encoded by V3C99_017557.
- H2O + keratan sulfate I -> 6-deoxy-L-galactose + keratan sulfate I, degradation product 1 in the lysosome. MAR07375 (EC 3.2.1.51), encoded by V3C99_017557.
- H2O + keratan sulfate I, degradation product 1 -> [protein]-L-asparagine + keratan sulfate I, degradation product 2 in the lysosome. MAR07376 (EC 3.5.1.26), encoded by V3C99_005617.
- H2O + keratan sulfate I, degradation product 2 -> keratan sulfate I, degradation product 3 + N-acetylglucosamine in the lysosome. MAR07377 (EC 3.2.1.96), encoded by V3C99_002728.
- H2O + keratan sulfate I, degradation product 3 -> keratan sulfate I, degradation product 4 + N-acetylneuraminate in the lysosome. MAR07378 (EC 3.1.6.4, 3.2.1.18, 3.2.1.23, 3.4.16.5), encoded by V3C99_008085.
- H2O + keratan sulfate I, degradation product 4 -> H+ + keratan sulfate I, degradation product 5 + sulfate in the lysosome. MAR07379 (EC 3.1.6.4, 3.2.1.18, 3.2.1.23, 3.4.16.5), encoded by V3C99_008085.
- 2 H2O + keratan sulfate I, degradation product 5 -> 2 galactose + keratan sulfate I, degradation product 6 in the lysosome. MAR07380 (EC 3.1.6.4, 3.2.1.18, 3.2.1.23, 3.4.16.5), encoded by V3C99_008085.
- H2O + keratan sulfate I, degradation product 6 -> H+ + keratan sulfate I, degradation product 7 + sulfate in the lysosome. MAR07381 (EC 3.1.6.14), encoded by V3C99_006464.
- 2 H2O + keratan sulfate I, degradation product 7 -> keratan sulfate I, degradation product 8 + 2 N-acetylglucosamine in the lysosome. MAR07383 (EC 3.2.1.52), encoded by V3C99_014236 or V3C99_014237.
- H2O + keratan sulfate I, degradation product 8 -> galactose + keratan sulfate I, degradation product 9 in the lysosome. MAR07384 (EC 3.1.6.4, 3.2.1.18, 3.2.1.23, 3.4.16.5), encoded by V3C99_008085.
- H2O + keratan sulfate I, degradation product 9 -> H+ + keratan sulfate I, degradation product 10 + sulfate in the lysosome. MAR07385 (EC 3.1.6.14), encoded by V3C99_006464.
- H2O + keratan sulfate I, degradation product 10 -> keratan sulfate I, degradation product 11 + N-acetylglucosamine in the lysosome. MAR07386 (EC 3.2.1.52), encoded by V3C99_014236 or V3C99_014237.
- H2O + keratan sulfate I, degradation product 11 -> galactose + keratan sulfate I, degradation product 12 in the lysosome. MAR07388 (EC 3.1.6.4, 3.2.1.18, 3.2.1.23, 3.4.16.5), encoded by V3C99_008085.
- H2O + keratan sulfate I, degradation product 12 -> H+ + keratan sulfate I, degradation product 13 + sulfate in the lysosome. MAR07389 (EC 3.1.6.14), encoded by V3C99_006464.
- H2O + keratan sulfate I, degradation product 13 -> keratan sulfate I, degradation product 14 + N-acetylglucosamine in the lysosome. MAR07390 (EC 3.2.1.52), encoded by V3C99_014236 or V3C99_014237.
- H2O + keratan sulfate I, degradation product 14 -> galactose + keratan sulfate I, degradation product 15 in the lysosome. MAR07392 (EC 3.1.6.4, 3.2.1.18, 3.2.1.23, 3.4.16.5), encoded by V3C99_008085.
- H2O + keratan sulfate I, degradation product 15 -> H+ + keratan sulfate I, degradation product 16 + sulfate in the lysosome. MAR07393 (EC 3.1.6.14), encoded by V3C99_006464.
- H2O + keratan sulfate I, degradation product 16 -> keratan sulfate I, degradation product 17 + N-acetylglucosamine in the lysosome. MAR07394 (EC 3.2.1.52), encoded by V3C99_014236 or V3C99_014237.
- H2O + keratan sulfate I, degradation product 17 -> galactose + keratan sulfate I, degradation product 18 in the lysosome. MAR07396 (EC 3.1.6.4, 3.2.1.18, 3.2.1.23, 3.4.16.5), encoded by V3C99_008085.
- H2O + keratan sulfate I, degradation product 18 -> H+ + keratan sulfate I, degradation product 19 + sulfate in the lysosome. MAR07397 (EC 3.1.6.14), encoded by V3C99_006464.
- H2O + keratan sulfate I, degradation product 19 -> keratan sulfate I, degradation product 20 + N-acetylglucosamine in the lysosome. MAR07399 (EC 3.2.1.52), encoded by V3C99_014236 or V3C99_014237.
- H2O + keratan sulfate I, degradation product 20 -> galactose + keratan sulfate I, degradation product 21 in the lysosome. MAR07400 (EC 3.1.6.4, 3.2.1.18, 3.2.1.23, 3.4.16.5), encoded by V3C99_008085.
- H2O + keratan sulfate I, degradation product 21 -> H+ + keratan sulfate I, degradation product 22 + sulfate in the lysosome. MAR07401 (EC 3.1.6.14), encoded by V3C99_006464.
- H2O + keratan sulfate I, degradation product 22 -> keratan sulfate I, degradation product 23 + N-acetylglucosamine in the lysosome. MAR07402 (EC 3.2.1.52), encoded by V3C99_014236 or V3C99_014237.
- H2O + keratan sulfate I, degradation product 23 -> galactose + keratan sulfate I, degradation product 24 in the lysosome. MAR07404 (EC 3.1.6.4, 3.2.1.18, 3.2.1.23, 3.4.16.5), encoded by V3C99_008085.
- H2O + keratan sulfate I, degradation product 24 -> H+ + keratan sulfate I, degradation product 25 + sulfate in the lysosome. MAR07405 (EC 3.1.6.14), encoded by V3C99_006464.
- H2O + keratan sulfate I, degradation product 25 -> keratan sulfate I, degradation product 26 + N-acetylglucosamine in the lysosome. MAR07406 (EC 3.2.1.52), encoded by V3C99_014236 or V3C99_014237.
- H2O + keratan sulfate I, degradation product 26 -> galactose + keratan sulfate I, degradation product 27 in the lysosome. MAR07408 (EC 3.1.6.4, 3.2.1.18, 3.2.1.23, 3.4.16.5), encoded by V3C99_008085.
- H2O + keratan sulfate I, degradation product 27 -> H+ + keratan sulfate I, degradation product 28 + sulfate in the lysosome. MAR07409 (EC 3.1.6.14), encoded by V3C99_006464.
- H2O + keratan sulfate I, degradation product 28 -> keratan sulfate I, degradation product 29 + N-acetylglucosamine in the lysosome. MAR07410 (EC 3.2.1.52), encoded by V3C99_014236 or V3C99_014237.
- H2O + keratan sulfate I, degradation product 29 -> galactose + keratan sulfate I, degradation product 30 in the lysosome. MAR07412 (EC 3.1.6.4, 3.2.1.18, 3.2.1.23, 3.4.16.5), encoded by V3C99_008085.
- H2O + keratan sulfate I, degradation product 30 -> H+ + keratan sulfate I, degradation product 31 + sulfate in the lysosome. MAR07413 (EC 3.1.6.14), encoded by V3C99_006464.
- H2O + keratan sulfate I, degradation product 31 -> keratan sulfate I, degradation product 32 + N-acetylglucosamine in the lysosome. MAR07414 (EC 3.2.1.52), encoded by V3C99_014236 or V3C99_014237.
- H2O + keratan sulfate I, degradation product 32 -> galactose + keratan sulfate I, degradation product 33 in the lysosome. MAR07416 (EC 3.1.6.4, 3.2.1.18, 3.2.1.23, 3.4.16.5), encoded by V3C99_008085.
- H2O + keratan sulfate I, degradation product 33 -> H+ + keratan sulfate I, degradation product 34 + sulfate in the lysosome. MAR07417 (EC 3.1.6.14), encoded by V3C99_006464.
- H2O + keratan sulfate I, degradation product 34 -> keratan sulfate I, degradation product 35 + N-acetylglucosamine in the lysosome. MAR07419 (EC 3.2.1.52), encoded by V3C99_014236 or V3C99_014237.
- H2O + keratan sulfate I, degradation product 35 -> galactose + keratan sulfate I, degradation product 36 in the lysosome. MAR07420 (EC 3.1.6.4, 3.2.1.18, 3.2.1.23, 3.4.16.5), encoded by V3C99_008085.
- H2O + keratan sulfate I, degradation product 36 -> H+ + keratan sulfate I, degradation product 37 + sulfate in the lysosome. MAR07421 (EC 3.1.6.14), encoded by V3C99_006464.
- H2O + keratan sulfate I, degradation product 37 -> keratan sulfate I, degradation product 38 + N-acetylglucosamine in the lysosome. MAR07422 (EC 3.2.1.52), encoded by V3C99_014236 or V3C99_014237.
- H2O + keratan sulfate I, degradation product 38 -> galactose + keratan sulfate I, degradation product 39 in the lysosome. MAR07424 (EC 3.1.6.4, 3.2.1.18, 3.2.1.23, 3.4.16.5), encoded by V3C99_008085.
- H2O + keratan sulfate I, degradation product 39 -> keratan sulfate I, degradation product 40 + N-acetylglucosamine in the lysosome. MAR07425 (EC 3.2.1.52), encoded by V3C99_014236 or V3C99_014237.
- H2O + keratan sulfate I, degradation product 40 -> galactose + keratan sulfate I, degradation product 41 in the lysosome. MAR07426 (EC 3.1.6.4, 3.2.1.18, 3.2.1.23, 3.4.16.5), encoded by V3C99_008085.
- H2O + keratan sulfate I, degradation product 41 -> (alpha-D-mannosyl)2-beta-D-mannosyl-N-acetylglucosamine + N-acetylglucosamine in the lysosome. MAR07427 (EC 3.2.1.52), encoded by V3C99_014236 or V3C99_014237.
- 2 H2O + keratan sulfate I, degradation product 36 -> H+ + keratan sulfate I, degradation product 38 + N-acetylglucosamine + sulfate in the lysosome. MAR07423 (EC 3.2.1.52), encoded by V3C99_014236 or V3C99_014237.
- 2 H2O + keratan sulfate I, degradation product 33 -> H+ + keratan sulfate I, degradation product 35 + N-acetylglucosamine + sulfate in the lysosome. MAR07418 (EC 3.2.1.52), encoded by V3C99_014236 or V3C99_014237.
- 2 H2O + keratan sulfate I, degradation product 30 -> H+ + keratan sulfate I, degradation product 32 + N-acetylglucosamine + sulfate in the lysosome. MAR07415 (EC 3.2.1.52), encoded by V3C99_014236 or V3C99_014237.
- 2 H2O + keratan sulfate I, degradation product 27 -> H+ + keratan sulfate I, degradation product 29 + N-acetylglucosamine + sulfate in the lysosome. MAR07411 (EC 3.2.1.52), encoded by V3C99_014236 or V3C99_014237.
- 2 H2O + keratan sulfate I, degradation product 24 -> H+ + keratan sulfate I, degradation product 26 + N-acetylglucosamine + sulfate in the lysosome. MAR07407 (EC 3.2.1.52), encoded by V3C99_014236 or V3C99_014237.
- 2 H2O + keratan sulfate I, degradation product 21 -> H+ + keratan sulfate I, degradation product 23 + N-acetylglucosamine + sulfate in the lysosome. MAR07403 (EC 3.2.1.52), encoded by V3C99_014236 or V3C99_014237.
- 2 H2O + keratan sulfate I, degradation product 18 -> H+ + keratan sulfate I, degradation product 20 + N-acetylglucosamine + sulfate in the lysosome. MAR07398 (EC 3.2.1.52), encoded by V3C99_014236 or V3C99_014237.
- 2 H2O + keratan sulfate I, degradation product 15 -> H+ + keratan sulfate I, degradation product 17 + N-acetylglucosamine + sulfate in the lysosome. MAR07395 (EC 3.2.1.52), encoded by V3C99_014236 or V3C99_014237.
- 2 H2O + keratan sulfate I, degradation product 12 -> H+ + keratan sulfate I, degradation product 14 + N-acetylglucosamine + sulfate in the lysosome. MAR07391 (EC 3.2.1.52), encoded by V3C99_014236 or V3C99_014237.
- 2 H2O + keratan sulfate I, degradation product 9 -> H+ + keratan sulfate I, degradation product 11 + N-acetylglucosamine + sulfate in the lysosome. MAR07387 (EC 3.2.1.52), encoded by V3C99_014236 or V3C99_014237.
- 3 H2O + keratan sulfate I, degradation product 6 -> H+ + keratan sulfate I, degradation product 8 + 2 N-acetylglucosamine + sulfate in the lysosome. MAR07382 (EC 3.2.1.52), encoded by V3C99_014236 or V3C99_014237.
- H2O + keratan sulfate II (core 2-linked) -> keratan sulfate II (core 2-linked), degradation product 1 + N-acetylneuraminate in the lysosome. MAR07455 (EC 3.1.6.4, 3.2.1.18, 3.2.1.23, 3.4.16.5), encoded by V3C99_008085.
- H2O + keratan sulfate II (core 2-linked), degradation product 1 -> H+ + keratan sulfate II (core 2-linked), degradation product 2 + sulfate in the lysosome. MAR07456 (EC 3.1.6.4, 3.2.1.18, 3.2.1.23, 3.4.16.5), encoded by V3C99_008085.
- 2 H2O + keratan sulfate II (core 2-linked), degradation product 2 -> 2 galactose + keratan sulfate II (core 2-linked), degradation product 3 in the lysosome. MAR07457 (EC 3.1.6.4, 3.2.1.18, 3.2.1.23, 3.4.16.5), encoded by V3C99_008085.
- H2O + keratan sulfate II (core 2-linked), degradation product 3 -> H+ + keratan sulfate II (core 2-linked), degradation product 4 + sulfate in the lysosome. MAR07458 (EC 3.1.6.14), encoded by V3C99_006464.
- H2O + keratan sulfate II (core 2-linked), degradation product 4 -> keratan sulfate II (core 2-linked), degradation product 5 + N-acetylglucosamine in the lysosome. MAR07460 (EC 3.2.1.52), encoded by V3C99_014236 or V3C99_014237.
- H2O + keratan sulfate II (core 2-linked), degradation product 5 -> galactose + keratan sulfate II (core 2-linked), degradation product 6 in the lysosome. MAR07461 (EC 3.1.6.4, 3.2.1.18, 3.2.1.23, 3.4.16.5), encoded by V3C99_008085.
- 2 H2O + keratan sulfate II (core 2-linked), degradation product 6 -> H+ + keratan sulfate II (core 2-linked), degradation product 8 + N-acetylglucosamine + sulfate in the lysosome. MAR07462 (EC 3.2.1.52), encoded by V3C99_014236 or V3C99_014237.
- H2O + keratan sulfate II (core 2-linked), degradation product 8 -> galactose + keratan sulfate II (core 2-linked), degradation product 9 in the lysosome. MAR07465 (EC 3.1.6.4, 3.2.1.18, 3.2.1.23, 3.4.16.5), encoded by V3C99_008085.
- H2O + keratan sulfate II (core 2-linked), degradation product 9 -> F1alpha + N-acetylglucosamine in the lysosome. MAR07466 (EC 3.2.1.52), encoded by V3C99_014236 or V3C99_014237.
- F1alpha + H2O -> core 6 + galactose in the lysosome. MAR07467 (EC 3.1.6.4, 3.2.1.18, 3.2.1.23, 3.4.16.5), encoded by V3C99_008085.
- core 6 + H2O -> N-acetylglucosamine + Tn-antigen in the lysosome. MAR07468, no gene assigned.
- H+ + Tn-antigen + UDP -> [protein]-L-serine + UDP-N-acetyl-D-galactosamine in the lysosome. MAR07469 (EC 3.2.1.49), encoded by V3C99_013833 or V3C99_019109.
- H+ + Tn-antigen + UDP -> UDP-N-acetyl-D-galactosamine + Protein-Linked Serine Or Threonine Residue (O-Glycosylation Site) in the lysosome. N-Acetylgalactosaminidase, Alpha- (EC 3.2.1.49), encoded by V3C99_013833 or V3C99_019109. PMID 2174888, 2551294.
- H2O + keratan sulfate II (core 2-linked), degradation product 6 -> H+ + keratan sulfate II (core 2-linked), degradation product 7 + sulfate in the lysosome. MAR07463 (EC 3.1.6.14), encoded by V3C99_006464.
- H2O + keratan sulfate II (core 2-linked), degradation product 7 -> keratan sulfate II (core 2-linked), degradation product 8 + N-acetylglucosamine in the lysosome. MAR07464 (EC 3.2.1.52), encoded by V3C99_014236 or V3C99_014237.
- 2 H2O + keratan sulfate II (core 2-linked), degradation product 3 -> H+ + keratan sulfate II (core 2-linked), degradation product 5 + N-acetylglucosamine + sulfate in the lysosome. MAR07459 (EC 3.2.1.52), encoded by V3C99_014236 or V3C99_014237.
- H2O + keratan sulfate II (core 4-linked) -> keratan sulfate II (core 4-linked), degradation product 1 + N-acetylneuraminate in the lysosome. MAR07484 (EC 3.1.6.4, 3.2.1.18, 3.2.1.23, 3.4.16.5), encoded by V3C99_008085.
- H2O + keratan sulfate II (core 4-linked), degradation product 1 -> H+ + keratan sulfate II (core 4-linked), degradation product 2 + sulfate in the lysosome. MAR07485 (EC 3.1.6.4, 3.2.1.18, 3.2.1.23, 3.4.16.5), encoded by V3C99_008085.
- 2 H2O + keratan sulfate II (core 4-linked), degradation product 2 -> 2 galactose + keratan sulfate II (core 4-linked), degradation product 3 in the lysosome. MAR07486 (EC 3.1.6.4, 3.2.1.18, 3.2.1.23, 3.4.16.5), encoded by V3C99_008085.
- H2O + keratan sulfate II (core 4-linked), degradation product 3 -> H+ + keratan sulfate II (core 4-linked), degradation product 4 + sulfate in the lysosome. MAR07487 (EC 3.1.6.14), encoded by V3C99_006464.
- 2 H2O + keratan sulfate II (core 4-linked), degradation product 4 -> keratan sulfate II (core 2-linked), degradation product 5 + 2 N-acetylglucosamine in the lysosome. MAR07489 (EC 3.2.1.52), encoded by V3C99_014236 or V3C99_014237.
- 3 H2O + keratan sulfate II (core 4-linked), degradation product 3 -> H+ + keratan sulfate II (core 2-linked), degradation product 5 + 2 N-acetylglucosamine + sulfate in the lysosome. MAR07488 (EC 3.2.1.52), encoded by V3C99_014236 or V3C99_014237.

Subsystem: Keratan sulfate degradation